Organism: Ectothiorhodospira mobilis. Proteins placed by automatic annotation (unreviewed entries).

Other members. Genes: SAMN05421721_10459 (A0A1I4QDJ0), SAMN05421721_10488 (A0A1I4QEF8), SAMN05421721_10487 (A0A1I4QEI1)

Pathway: Fe-Mo cofactor biosynthesis (cofactor biosynthesis) in Ectothiorhodospira mobilis.
